CDP-diacylglycerol biosynthesis in Cladophialophora immunda

Class: Phospholipid metabolism. Proteins placed by automatic annotation (unreviewed entries).

Sub-pathway: CDP-diacylglycerol from sn-glycerol 3-phosphate
Step 3 of 3: phosphatidate cytidylyltransferase (EC 2.7.7.41). Genes: PV07_12287 (A0A0D2BTM9)
  a 1,2-diacyl-sn-glycero-3-phosphate + CTP + H(+) = a CDP-1,2-diacyl-sn-glycerol + diphosphate [RHEA:16229]

Not placed at a step:
Other members. Genes: PV07_09834 (A0A0D2C0V4)
